Pathway: Styrene degradation - Acinetobacter baylyi
KEGG pathway aci00643
Organism: Acinetobacter baylyi (Prokaryotes > Bacteria > other Gammaproteobacteria > Acinetobacter)
Genes are placed on KEGG's reference pathway by orthology. The organism may not use every step.
Class: Metabolism > Xenobiotics biodegradation and metabolism

## Reactions
* 4-Fumarylacetoacetate => Fumarate + Acetoacetate. Acetoacetate + Fumarate <=> 4-Fumarylacetoacetate + H2O (R01364, EC 3.7.1.2). Catalysed by fumarylacetoacetate (FAA) hydrolase: ACIAD1809.
* Acrylonitrile => Acrylamide. Acrylamide <=> Acrylonitrile + H2O (R05379, EC 4.2.1.84). Catalysed by nitrile hydratase subunit alpha: nthA (ACIAD1616); nitrile hydratase subunit beta: nthB (ACIAD1615).
* Acrylamide => Acrylic acid. Acrylic acid + Ammonia <=> Acrylamide + H2O (R05551, EC 3.5.1.4). Catalysed by amidase: amdA (ACIAD1618).
* Phenylacetonitrile => 2-Phenylacetamide. Phenylacetonitrile + H2O <=> 2-Phenylacetamide (R07854, EC 4.2.1.84). Catalysed by nitrile hydratase subunit alpha: nthA; nitrile hydratase subunit beta: nthB.
* 2-Phenylacetamide => Phenylacetic acid. 2-Phenylacetamide + H2O <=> Phenylacetic acid + Ammonia (R02540, EC 3.5.1.4). Catalysed by amidase: amdA.
